L-homocysteine biosynthesis in Paenibacillus faecis

Class: Amino-acid biosynthesis. Proteins placed by automatic annotation (unreviewed entries).

Sub-pathway: L-homocysteine from S-adenosyl-L-homocysteine
Step 1 of 1: adenosylhomocysteinase (EC 3.13.2.1). Genes: ahcY (FRY98_09875, A0A5D0CTL9)
  S-adenosyl-L-homocysteine + H2O = L-homocysteine + adenosine [RHEA:21708]
